Protoheme biosynthesis in Calidithermus roseus

Class: Porphyrin-containing compound metabolism. Proteins placed by automatic annotation (unreviewed entries).

Sub-pathway: protoheme from protoporphyrin-IX
Step 1 of 1: protoporphyrin ferrochelatase (EC 4.98.1.1); coproporphyrin ferrochelatase (EC 4.99.1.9). Genes: hemH (Mrose_00007, A0A399F4J5)
  heme b + 2 H(+) = protoporphyrin IX + Fe(2+) [RHEA:22584]
  Fe-coproporphyrin III + 2 H(+) = coproporphyrin III + Fe(2+) [RHEA:49572]

Not placed at a step:
Member: coproporphyrinogen III oxidase (coproporphyrin-forming) (EC 1.3.3.15). Genes: hemY_2 (Mrose_01743, A0A399EPA5), hemY_1 (Mrose_00006, A0A399F579)
  coproporphyrinogen III + 3 O2 = coproporphyrin III + 3 H2O2 [RHEA:43436]
